# Lysinibacillus sp. OF-1

Carbohydrate-active enzymes of this genome, by CAZy family (locus or protein name [GenBank protein]).
Taxonomy ID: 2972483
Lineage: cellular organisms; Bacteria; Bacillati; Bacillota; Bacilli; Caryophanales; Bacillaceae; Lysinibacillus; unclassified Lysinibacillus
Glycoside Hydrolases (GH) in 14 proteins; GlycosylTransferases (GT) in 24 proteins; Carbohydrate Esterases (CE) in 10 proteins; Auxiliary Activitys (AA) in 1 proteins; Carbohydrate-Binding Modules (CBM) in 12 proteins

GH3 (1): NV349_09310 (NagZ) [WCH49559.1]
GH13 (1): NV349_03470 [WCH48459.1]
GH18 (1): NV349_18200 [WCH46960.1]
GH23 (1): NV349_03570 [WCH48477.1]
GH73 (3): NV349_03035 [WCH48378.1]; NV349_10985 [WCH49867.1]; NV349_03085 [WCH48386.1]
GH73+CBM50 (1): NV349_08590 [WCH49421.1]
GH126 (1): NV349_14510 [WCH46298.1]
GH170 (1): NV349_15575 [WCH46504.1]
GHnc (2): NV349_13205 [WCH46057.1]; NV349_21500 [WCH47541.1]
GT2 (7): NV349_02235 [WCH48226.1]; NV349_14495 [WCH46295.1]; NV349_13505 [WCH46113.1]; NV349_18210 [WCH46962.1]; NV349_05555 [WCH48853.1]; NV349_00685 [WCH47944.1]; NV349_19040 [WCH47112.1]
GT4 (5): NV349_18310 [WCH46980.1]; NV349_05545 [WCH48851.1]; NV349_05540 [WCH48850.1]; NV349_07280 (BshA) [WCH49176.1]; NV349_13500 [WCH46112.1]
GT26 (1): NV349_03030 [WCH48377.1]
GT28 (1): NV349_10670 [WCH49809.1]
GT51 (4): NV349_07665 [WCH49246.1]; NV349_17915 [WCH46907.1]; NV349_17120 [WCH46795.1]; NV349_02615 [WCH48299.1]
GT119 (4): NV349_20815 [WCH47415.1]; NV349_04570 (FtsW) [WCH48669.1]; NV349_07420 [WCH49203.1]; NV349_04365 [WCH48628.1]
GTnc (2): NV349_02210 [WCH48221.1]; NV349_03295 (PseG) [WCH48426.1]
CE4 (7): NV349_21530 [WCH47546.1]; NV349_15180 [WCH46429.1]; NV349_02065 [WCH48194.1]; NV349_12460 [WCH45913.1]; NV349_10620 [WCH49800.1]; NV349_19700 [WCH47218.1]; NV349_18215 [WCH46963.1]
CE9 (3): NV349_15615 (NagA) [WCH46512.1]; NV349_03725 (NagA) [WCH48506.1]; NV349_08885 (NagA) [WCH49478.1]
AA10+CBM5 (1): NV349_15645 [WCH46517.1]
CBM50 (6): NV349_06375 [WCH49007.1]; NV349_07030 [WCH49129.1]; NV349_19895 [WCH47257.1]; NV349_23020 [WCH47819.1]; NV349_01880 [WCH48159.1]; NV349_11845 [WCH45800.1]
CBM50+CBM50 (2): NV349_03120 [WCH48392.1]; NV349_22775 [WCH47772.1]
CBM50+CBM50+CBM50+GH18 (1): NV349_16630 [WCH46701.1]
CBM50+CBM50+GH18 (1): NV349_20445 [WCH50108.1]